One subsystem of EMBL GEMs Mycobacterium moriokaense CIP105393, a genome-scale metabolic model of Mycobacterium moriokaense CIP105393: 9 reactions and 15 genes.
The model file names no subsystems; reactions are grouped by the subsystem or pathway that their identifiers have in BiGG, VMH, KEGG or MetaCyc, so a group may be only a fragment of its pathway.

reaction | equation | compartment | EC | gene rule | PMID
Alanyl aminopeptidase (cys-gly) | Cys-Gly + H2O → L-Cysteine + Glycine | cytosol | 3.4.13.18 | WP_083150218.1 or WP_083157321.1 | -
Sulfate adenyltransferase | ATP + GTP + H2O + Sulfate → Adenosine 5'-phosphosulfate + GDP + Phosphate + Diphosphate | cytosol | 2.7.7.4 | WP_083156089.1 or (WP_083157188.1 and WP_083157194.1) | -
Adenylyl-sulfate kinase | Adenosine 5'-phosphosulfate + ATP → ADP + H+ + 3'-Phosphoadenylyl sulfate | cytosol | 2.7.1.25 | WP_083156839.1 or (WP_083157188.1 and WP_083157194.1) | -
Phosphoadenylyl-sulfate reductase (thioredoxin) | 3'-Phosphoadenylyl sulfate + Reduced thioredoxin → 2 H+ + Adenosine 3',5'-bisphosphate + Sulfite + Oxidized thioredoxin | cytosol | 1.8.4.8 | WP_083150233.1 or WP_083151634.1 or WP_083157549.1 | -
3',5'-bisphosphate nucleotidase | H2O + Adenosine 3',5'-bisphosphate → AMP + Phosphate | cytosol | 3.1.3.7 | WP_083157187.1 | -
Phosphoadenylyl-sulfate reductase (glutaredoxin) | Glutaredoxin (reduced) + 3'-Phosphoadenylyl sulfate → Glutaredoxin (oxidized) + 2 H+ + Adenosine 3',5'-bisphosphate + Sulfite | cytosol | 1.8.4.8 | WP_083154160.1 | -
Serine O-acetyltransferase | Acetyl-CoA + L-Serine ⇌ O-Acetyl-L-serine + CoA | cytosol | 2.3.1.30 | WP_083149584.1 | -
Cysteine synthase | O-Acetyl-L-serine + Hydrogen sulfide → Acetate + L-Cysteine + H+ | cytosol | 2.5.1.65 | WP_083154501.1 or WP_083155348.1 | -
O-acetyl-L-serine sulfhydrylase | O-Acetyl-L-serine + Thiosulfate → Acetate + S-Sulfo-L-cysteine | cytosol | 2.5.1.47 | WP_083157164.1 | -

Subsystem: Cysteine Metabolism